# RNA biosynthesis > DNA-dependent RNA polymerase complexes > RNA polymerase V complex > subunit NRPE7

Organism: Manihot esculenta
Source: MapMan bin assignment (MapMan store resource 540)

Genes assigned to this bin (1):
- LOC110618474 (DNA-directed RNA polymerase V subunit 7)

Identifier: 15.1.5.6
Parent bin: RNA biosynthesis > DNA-dependent RNA polymerase complexes > RNA polymerase V complex
